Base excision repair - Candidatus Brevifilum fermentans
KEGG pathway abat03410
Organism: Candidatus Brevifilum fermentans (Prokaryotes > Bacteria > Chloroflexota > Brevifilum)
Derived from the reference map by orthology, which does not show that the pathway is active here.
Only part of this genome's gene assignments is listed here.
Class: Genetic Information Processing > Replication and repair

Base excision repair (BER) is the predominant DNA damage repair pathway for the processing of small base lesions, derived from oxidation and alkylation damages. BER is normally defined as DNA repair initiated by lesion-specific DNA glycosylases and completed by either of the two sub-pathways: short-patch BER where only one nucleotide is replaced and long-patch BER where 2-13 nucleotides are replaced. Each sub-pathway of BER relies on the formation of protein complexes that assemble at the site of the DNA lesion and facilitate repair in a coordinated fashion. This process of complex formation appears to provide an increase in specificity and efficiency to the BER pathway, thereby facilitating the maintenance of genome integrity by preventing the accumulation of highly toxic repair intermediates.

Genes
exoA (CFX1CAM_1268): Exodeoxyribonuclease [K01142; EC 3.1.11.2]
CFX1CAM_2095: HhH-GPD family protein [K01247; EC 3.2.2.21]
ligA (CFX1CAM_0839): DNA ligase [K01972; EC 6.5.1.2]
polA (CFX1CAM_2271): DNA polymerase I [K02335; EC 2.7.7.7]
mutY (CFX1CAM_0048): A/G-specific adenine glycosylase [K03575; EC 3.2.2.31]
CFX1CAM_0363: putative 3-methyladenine DNA glycosylase [K03652; EC 3.2.2.21]
recJ (CFX1CAM_0449): single-stranded-DNA-specific exonuclease [K07462; EC 3.1.-.-]
recJ (CFX1CAM_0829): single-stranded-DNA-specific exonuclease [K07462; EC 3.1.-.-]
mutM (CFX1CAM_0654): Formamidopyrimidine-DNA glycosylase [K10563; EC 3.2.2.23, 4.2.99.18]
CFX1CAM_1922: Endonuclease III [K10773; EC 3.2.2.-, 4.2.99.18]
CFX1CAM_0217: Uracil-DNA glycosylase [K21929; EC 3.2.2.27]
CFX1CAM_0299: conserved protein of unknown function [K21929; EC 3.2.2.27]
